A KEGG organism pathway
Organism: Scomber scombrus (Atlantic mackerel) (Eukaryotes > Animals > Fishes > other Teleostei)
Derived from the reference map by orthology, which does not show that the pathway is active here.

Genes
  pop1 (133983407): (RefSeq) ribonucleases P/MRP protein subunit POP1 isoform X1 [K01164; EC 3.1.26.5]
  133976718: 18S ribosomal RNA [K01979]
  133976720: 18S ribosomal RNA [K01979]
  133976724: 18S ribosomal RNA [K01979]
  133976712: 5.8S ribosomal RNA [K01986]
  133976713: 5.8S ribosomal RNA [K01986]
  133976738: 5.8S ribosomal RNA [K01986]
  133976739: 5.8S ribosomal RNA [K01986]
  csnk2a2b (133981537): (RefSeq) casein kinase II subunit alpha' [K03097; EC 2.7.11.1]
  133984135: casein kinase II subunit alpha-like [K03097; EC 2.7.11.1]
  csnk2a4 (134003147): (RefSeq) casein kinase II subunit alpha [K03097; EC 2.7.11.1]
  134005338: casein kinase II subunit alpha'-like [K03097; EC 2.7.11.1]
  133983528: casein kinase II subunit beta [K03115]
  csnk2b (133996523): casein kinase II subunit beta [K03115]
  eif6 (133978034): translation initiation factor 6 [K03264]
  pop5 (133979682): (RefSeq) ribonuclease P/MRP protein subunit POP5 [K03537; EC 3.1.26.5]
  pop4 (133978758): (RefSeq) ribonuclease P protein subunit p29 [K03538; EC 3.1.26.5]
  rpp30 (133976993): (RefSeq) ribonuclease P protein subunit p30 [K03539; EC 3.1.26.5]
  drosha (134002228): (RefSeq) ribonuclease 3 isoform X1 [K03685; EC 3.1.26.3]
  gtpbp4 (133991103): nucleolar GTP-binding protein [K06943]
  riok1 (133991090): (RefSeq) serine/threonine-protein kinase RIO1 isoform X1 [K07178; EC 2.7.11.1]
  riok2 (133978905): (RefSeq) serine/threonine-protein kinase RIO2 [K07179; EC 2.7.11.1]
  nmd3 (133980310): 60S ribosomal export protein NMD3 [K07562]
  ran (133986260): GTP-binding nuclear protein Ran [K07936]
  rcl1 (133995225): RNA 3'-terminal phosphate cyclase-like protein [K11108]
  gar1 (133985868): H/ACA ribonucleoprotein complex subunit 1 [K11128]
  nhp2 (133994131): H/ACA ribonucleoprotein complex subunit 2 [K11129]
  nop10 (134005879): H/ACA ribonucleoprotein complex subunit 3 [K11130]
  dkc1 (133977019): H/ACA ribonucleoprotein complex subunit 4 [K11131; EC 5.4.99.-]
  nob1 (133981755): RNA-binding protein NOB1 [K11883]
  xrn1 (133990200): 5'-3' exoribonuclease 1 [K12618; EC 3.1.13.-]
  xrn2 (133997685): 5'-3' exoribonuclease 2 [K12619; EC 3.1.13.-]
  snu13b (134003718): U4/U6 small nuclear ribonucleoprotein SNU13 [K12845]
  rexo2 (133994203): oligoribonuclease [K13288; EC 3.1.-.-]
  nxf1a (133985854): nuclear RNA export factor 1 [K14284]
  nxt2 (133985892): NTF2-related export protein 2 [K14285]
  xpo1a (133990264): exportin-1 [K14290]
  xpo1b (133992352): exportin-1 isoform X1 [K14290]
  134001509: small nucleolar RNA U3 [K14483]
  nat10 (133982146): N-acetyltransferase 10 [K14521; EC 2.3.1.-]
  rpp38 (133983834): (RefSeq) ribonuclease P protein subunit p38 [K14523; EC 3.1.26.5]
  133979584: uncharacterized protein LOC133979584 [K14525; EC 3.1.26.5]
  rpp25a (133982483): (RefSeq) ribonuclease P protein subunit p25a [K14525; EC 3.1.26.5]
  rpp25l (133983123): (RefSeq) ribonuclease P protein subunit p25-like protein [K14525; EC 3.1.26.5]
  pop7 (134005878): (RefSeq) ribonuclease P protein subunit p20 [K14527; EC 3.1.26.5]
  rpp40 (133991091): (RefSeq) ribonuclease P protein subunit p40 [K14530; EC 3.1.26.5]
  efl1 (134000274): ribosome assembly protein 1 [K14536; EC 3.6.5.-]
  gnl2 (133983742): nuclear GTP-binding protein [K14537]
  gnl3l (133977465): nuclear GTP-binding protein [K14538]
  gnl3 (133977690): nuclear GTP-binding protein [K14538]
  lsg1 (133984561): large subunit GTPase 1 [K14539; EC 3.6.1.-]
  nol6 (133979579): U3 small nucleolar RNA-associated protein 22 [K14544]
  rrp7a (133999307): ribosomal RNA-processing protein 7 [K14545]
  wdr43 (134001320): U3 small nucleolar RNA-associated protein 5 [K14546]
  utp4 (133981733): U3 small nucleolar RNA-associated protein 4 [K14548]
  utp15 (133979156): U3 small nucleolar RNA-associated protein 15 [K14549]
  134003385: U3 small nucleolar RNA-associated protein 10 [K14550]
  wdr75 (133993471): NET1-associated nuclear protein 1 (U3 small nucleolar RNA-associated protein 17) [K14552]
  utp18 (133999026): U3 small nucleolar RNA-associated protein 18 [K14553]
  wdr36 (133995080): U3 small nucleolar RNA-associated protein 21 [K14554]
  tbl3 (133999596): U3 small nucleolar RNA-associated protein 13 [K14555]
  wdr3 (133992681): U3 small nucleolar RNA-associated protein 12 [K14556]
  utp6 (133990740): U3 small nucleolar RNA-associated protein 6 [K14557]
  pwp2h (133976338): periodic tryptophan protein 2 [K14558]
  mphosph10 (133977562): U3 small nucleolar RNA-associated protein MPP10 [K14559]
  imp3 (133990987): U3 small nucleolar ribonucleoprotein protein IMP3 [K14560]
  imp4 (133979149): U3 small nucleolar ribonucleoprotein protein IMP4 [K14561]
  fbl (133983871): rRNA 2'-O-methyltransferase fibrillarin [K14563; EC 2.1.1.-]
  nop56 (133977837): nucleolar protein 56 [K14564]
  nop58 (134006631): nucleolar protein 58 [K14565]
  fcf1 (134000760): U3 small nucleolar RNA-associated protein 24 [K14566]
  emg1 (133982973): (RefSeq) ribosomal RNA small subunit methyltransferase NEP1 [K14568; EC 2.1.1.260]
  bms1 (134003244): ribosome biogenesis protein BMS1 [K14569]
  nvl (133991696): ribosome biogenesis ATPase [K14571]
  mdn1 (133997708): midasin [K14572]
  rbm28 (133981714): nucleolar protein 4 [K14573]
  sbds (133980329): ribosome maturation protein SDO1 [K14574]
  afg2a (133985678): ATPase family gene 2 protein homolog A [K14575]
  ak6 (133978997): (RefSeq) adenylate kinase isoenzyme 6 [K18532; EC 2.7.4.3]

Name of this pathway: Ribosome biogenesis in eukaryotes - Scomber scombrus (Atlantic mackerel)
KEGG pathway ssco03008
Class: Genetic Information Processing > Translation
